Target: Cdhr3
Organism: Rattus norvegicus (translated from human by orthology)
Evidence: text mining, prediction, high-throughput screens or automatic expansion of pathway diagrams; not curated as such by hand
Identifier: M0RBV0

Text-mined or predicted regulation:
- Zfp263 regulates transcription of Cdhr3 [PAZAR, DoRothEA confidence D; PMID 19887448]
- Transcription factors without a cited paper, each regulates transcription of Cdhr3: A0A8I5ZMQ8, A6IHU9, Egr1, Ets1, Fos, Foxa1, Gata3, Hnf4a, Mitf, Runx1 [PAZAR, DoRothEA confidence D]; A6HB98, A6ILF7, Adnp, Fosl1, Hes1, Pou4f2, Twist1 [ReMap, DoRothEA confidence D]; Esr1 [ARACNe-GTEx, PAZAR, ReMap, DoRothEA confidence B]; Tfap2c [PAZAR, ReMap, DoRothEA confidence B]